# RNA polymerase - Cebus imitator (Panamanian white-faced capuchin)
KEGG pathway cimi03020
Organism: Cebus imitator (Panamanian white-faced capuchin) (Eukaryotes > Animals > Mammals > Primates)
Projected from a reference pathway through KEGG orthologs, so not all of it need apply to this organism.
Class: Genetic Information Processing > Transcription

Genes:
POLR1A (108309995): DNA-directed RNA polymerase I subunit RPA1 isoform X1 [K02999; EC 2.7.7.6]
POLR1H (108290644): DNA-directed RNA polymerase I subunit RPA12 [K03000]
POLR1B (108318638): DNA-directed RNA polymerase I subunit RPA2 isoform X1 [K03002; EC 2.7.7.6]
POLR1F (108303177): DNA-directed RNA polymerase I subunit RPA43 [K03004]
POLR1E (108314173): DNA-directed RNA polymerase I subunit RPA49 [K03005]
POLR2A (108306573): DNA-directed RNA polymerase II subunit RPB1 isoform X1 [K03006; EC 2.7.7.6]
POLR2L (108288766): DNA-directed RNA polymerases I, II, and III subunit RPABC5 [K03007]
POLR2J (108307940): DNA-directed RNA polymerase II subunit RPB11-a [K03008]
108285302: DNA-directed RNA polymerases I, II, and III subunit RPABC4-like [K03009]
POLR2K (108286885): DNA-directed RNA polymerases I, II, and III subunit RPABC4 [K03009]
108317215: DNA-directed RNA polymerases I, II, and III subunit RPABC4-like [K03009]
108318591: DNA-directed RNA polymerases I, II, and III subunit RPABC4 [K03009]
POLR2B (108292385): DNA-directed RNA polymerase II subunit RPB2 isoform X1 [K03010; EC 2.7.7.6]
POLR2C (108285437): DNA-directed RNA polymerase II subunit RPB3 [K03011]
POLR2D (108317765): DNA-directed RNA polymerase II subunit RPB4 [K03012]
POLR2E (108293162): DNA-directed RNA polymerases I, II, and III subunit RPABC1 isoform X1 [K03013]
POLR2F (108289499): DNA-directed RNA polymerases I, II, and III subunit RPABC2 isoform X1 [K03014]
POLR2G (108286202): DNA-directed RNA polymerase II subunit RPB7 [K03015]
108294859: DNA-directed RNA polymerase II subunit RPB7 [K03015]
POLR2H (108311081): DNA-directed RNA polymerases I, II, and III subunit RPABC3 isoform X1 [K03016]
108281437: DNA-directed RNA polymerase II subunit RPB9-like [K03017]
POLR2I (108287923): DNA-directed RNA polymerase II subunit RPB9 [K03017]
108307710: DNA-directed RNA polymerase II subunit RPB9-like [K03017]
POLR3A (108318160): DNA-directed RNA polymerase III subunit RPC1 [K03018; EC 2.7.7.6]
POLR3K (108290840): DNA-directed RNA polymerase III subunit RPC11 [K03019]
108310472: DNA-directed RNA polymerases I and III subunit RPAC2 [K03020]
POLR3B (108312738): DNA-directed RNA polymerase III subunit RPC2 isoform X1 [K03021; EC 2.7.7.6]
POLR3H (108290495): DNA-directed RNA polymerase III subunit RPC8 [K03022]
POLR3C (108293677): DNA-directed RNA polymerase III subunit RPC3 [K03023]
POLR3G (108289200): DNA-directed RNA polymerase III subunit RPC7 [K03024]
POLR3GL (108293670): DNA-directed RNA polymerase III subunit RPC7 [K03024]
POLR3F (108292056): DNA-directed RNA polymerase III subunit RPC6 [K03025]
POLR3D (108318555): DNA-directed RNA polymerase III subunit RPC4 [K03026]
POLR1C (108317137): DNA-directed RNA polymerases I and III subunit RPAC1 [K03027]
POLR3E (108308510): DNA-directed RNA polymerase III subunit RPC5 [K14721]
POLR2M (108292726): DNA-directed RNA polymerase II subunit GRINL1A [K21987]
108294765: DNA-directed RNA polymerase II subunit GRINL1A [K21987]
CRCP (108297323): DNA-directed RNA polymerase III subunit RPC9 [K25304]
POLR1G (108285347): DNA-directed RNA polymerase I subunit RPA34 [K25436]
